Keratan sulfate degradation in Heterocephalus glaber
Subsystem of 10181 (GEMsforTrophicLevels), a genome-scale metabolic model of Heterocephalus glaber. It holds 76 reactions and 13 genes.

reaction | equation | compartment | EC | gene rule | PMID
HMR_7373 | H2O + keratan sulfate I → 6-deoxy-L-galactose + keratan sulfate I, degradation product 1 | extracellular | 3.2.1.51 | Fuca1 or Fuca2 | -
HMR_7375 | H2O + keratan sulfate I → 6-deoxy-L-galactose + keratan sulfate I, degradation product 1 | lysosome | 3.2.1.51 | Fuca1 or Fuca2 | -
HMR_7376 | H2O + keratan sulfate I, degradation product 1 → [protein]-L-asparagine + keratan sulfate I, degradation product 2 | lysosome | 3.5.1.26 | Aga | -
HMR_7377 | H2O + keratan sulfate I, degradation product 2 → keratan sulfate I, degradation product 3 + N-acetylglucosamine | lysosome | 3.2.1.96 | Engase | -
HMR_7378 | H2O + keratan sulfate I, degradation product 3 → keratan sulfate I, degradation product 4 + N-acetylneuraminate | lysosome | 3.1.6.4, 3.2.1.18, 3.2.1.23, 3.4.16.5 | Glb1 and Ctsa and Galns and Neu1 | -
HMR_7379 | H2O + keratan sulfate I, degradation product 4 → H+ + keratan sulfate I, degradation product 5 + sulfate | lysosome | 3.1.6.4, 3.2.1.18, 3.2.1.23, 3.4.16.5 | Glb1 and Ctsa and Galns and Neu1 | -
HMR_7380 | 2 H2O + keratan sulfate I, degradation product 5 → 2 galactose + keratan sulfate I, degradation product 6 | lysosome | 3.1.6.4, 3.2.1.18, 3.2.1.23, 3.4.16.5 | Glb1 and Ctsa and Galns and Neu1 | -
HMR_7381 | H2O + keratan sulfate I, degradation product 6 → H+ + keratan sulfate I, degradation product 7 + sulfate | lysosome | 3.1.6.14 | Gns | -
HMR_7383 | 2 H2O + keratan sulfate I, degradation product 7 → keratan sulfate I, degradation product 8 + 2 N-acetylglucosamine | lysosome | 3.2.1.52 | Hexb or Hexd or Hexa | -
HMR_7384 | H2O + keratan sulfate I, degradation product 8 → galactose + keratan sulfate I, degradation product 9 | lysosome | 3.1.6.4, 3.2.1.18, 3.2.1.23, 3.4.16.5 | Glb1 and Ctsa and Galns and Neu1 | -
HMR_7385 | H2O + keratan sulfate I, degradation product 9 → H+ + keratan sulfate I, degradation product 10 + sulfate | lysosome | 3.1.6.14 | Gns | -
HMR_7386 | H2O + keratan sulfate I, degradation product 10 → keratan sulfate I, degradation product 11 + N-acetylglucosamine | lysosome | 3.2.1.52 | Hexb or Hexd or Hexa | -
HMR_7388 | H2O + keratan sulfate I, degradation product 11 → galactose + keratan sulfate I, degradation product 12 | lysosome | 3.1.6.4, 3.2.1.18, 3.2.1.23, 3.4.16.5 | Glb1 and Ctsa and Galns and Neu1 | -
HMR_7389 | H2O + keratan sulfate I, degradation product 12 → H+ + keratan sulfate I, degradation product 13 + sulfate | lysosome | 3.1.6.14 | Gns | -
HMR_7390 | H2O + keratan sulfate I, degradation product 13 → keratan sulfate I, degradation product 14 + N-acetylglucosamine | lysosome | 3.2.1.52 | Hexb or Hexd or Hexa | -
HMR_7392 | H2O + keratan sulfate I, degradation product 14 → galactose + keratan sulfate I, degradation product 15 | lysosome | 3.1.6.4, 3.2.1.18, 3.2.1.23, 3.4.16.5 | Glb1 and Ctsa and Galns and Neu1 | -
HMR_7393 | H2O + keratan sulfate I, degradation product 15 → H+ + keratan sulfate I, degradation product 16 + sulfate | lysosome | 3.1.6.14 | Gns | -
HMR_7394 | H2O + keratan sulfate I, degradation product 16 → keratan sulfate I, degradation product 17 + N-acetylglucosamine | lysosome | 3.2.1.52 | Hexb or Hexd or Hexa | -
HMR_7396 | H2O + keratan sulfate I, degradation product 17 → galactose + keratan sulfate I, degradation product 18 | lysosome | 3.1.6.4, 3.2.1.18, 3.2.1.23, 3.4.16.5 | Glb1 and Ctsa and Galns and Neu1 | -
HMR_7397 | H2O + keratan sulfate I, degradation product 18 → H+ + keratan sulfate I, degradation product 19 + sulfate | lysosome | 3.1.6.14 | Gns | -
HMR_7399 | H2O + keratan sulfate I, degradation product 19 → keratan sulfate I, degradation product 20 + N-acetylglucosamine | lysosome | 3.2.1.52 | Hexb or Hexd or Hexa | -
HMR_7400 | H2O + keratan sulfate I, degradation product 20 → galactose + keratan sulfate I, degradation product 21 | lysosome | 3.1.6.4, 3.2.1.18, 3.2.1.23, 3.4.16.5 | Glb1 and Ctsa and Galns and Neu1 | -
HMR_7401 | H2O + keratan sulfate I, degradation product 21 → H+ + keratan sulfate I, degradation product 22 + sulfate | lysosome | 3.1.6.14 | Gns | -
HMR_7402 | H2O + keratan sulfate I, degradation product 22 → keratan sulfate I, degradation product 23 + N-acetylglucosamine | lysosome | 3.2.1.52 | Hexb or Hexd or Hexa | -
HMR_7404 | H2O + keratan sulfate I, degradation product 23 → galactose + keratan sulfate I, degradation product 24 | lysosome | 3.1.6.4, 3.2.1.18, 3.2.1.23, 3.4.16.5 | Glb1 and Ctsa and Galns and Neu1 | -
HMR_7405 | H2O + keratan sulfate I, degradation product 24 → H+ + keratan sulfate I, degradation product 25 + sulfate | lysosome | 3.1.6.14 | Gns | -
HMR_7406 | H2O + keratan sulfate I, degradation product 25 → keratan sulfate I, degradation product 26 + N-acetylglucosamine | lysosome | 3.2.1.52 | Hexb or Hexd or Hexa | -
HMR_7408 | H2O + keratan sulfate I, degradation product 26 → galactose + keratan sulfate I, degradation product 27 | lysosome | 3.1.6.4, 3.2.1.18, 3.2.1.23, 3.4.16.5 | Glb1 and Ctsa and Galns and Neu1 | -
HMR_7409 | H2O + keratan sulfate I, degradation product 27 → H+ + keratan sulfate I, degradation product 28 + sulfate | lysosome | 3.1.6.14 | Gns | -
HMR_7410 | H2O + keratan sulfate I, degradation product 28 → keratan sulfate I, degradation product 29 + N-acetylglucosamine | lysosome | 3.2.1.52 | Hexb or Hexd or Hexa | -
HMR_7412 | H2O + keratan sulfate I, degradation product 29 → galactose + keratan sulfate I, degradation product 30 | lysosome | 3.1.6.4, 3.2.1.18, 3.2.1.23, 3.4.16.5 | Glb1 and Ctsa and Galns and Neu1 | -
HMR_7413 | H2O + keratan sulfate I, degradation product 30 → H+ + keratan sulfate I, degradation product 31 + sulfate | lysosome | 3.1.6.14 | Gns | -
HMR_7414 | H2O + keratan sulfate I, degradation product 31 → keratan sulfate I, degradation product 32 + N-acetylglucosamine | lysosome | 3.2.1.52 | Hexb or Hexd or Hexa | -
HMR_7416 | H2O + keratan sulfate I, degradation product 32 → galactose + keratan sulfate I, degradation product 33 | lysosome | 3.1.6.4, 3.2.1.18, 3.2.1.23, 3.4.16.5 | Glb1 and Ctsa and Galns and Neu1 | -
HMR_7417 | H2O + keratan sulfate I, degradation product 33 → H+ + keratan sulfate I, degradation product 34 + sulfate | lysosome | 3.1.6.14 | Gns | -
HMR_7419 | H2O + keratan sulfate I, degradation product 34 → keratan sulfate I, degradation product 35 + N-acetylglucosamine | lysosome | 3.2.1.52 | Hexb or Hexd or Hexa | -
HMR_7420 | H2O + keratan sulfate I, degradation product 35 → galactose + keratan sulfate I, degradation product 36 | lysosome | 3.1.6.4, 3.2.1.18, 3.2.1.23, 3.4.16.5 | Glb1 and Ctsa and Galns and Neu1 | -
HMR_7421 | H2O + keratan sulfate I, degradation product 36 → H+ + keratan sulfate I, degradation product 37 + sulfate | lysosome | 3.1.6.14 | Gns | -
HMR_7422 | H2O + keratan sulfate I, degradation product 37 → keratan sulfate I, degradation product 38 + N-acetylglucosamine | lysosome | 3.2.1.52 | Hexb or Hexd or Hexa | -
HMR_7424 | H2O + keratan sulfate I, degradation product 38 → galactose + keratan sulfate I, degradation product 39 | lysosome | 3.1.6.4, 3.2.1.18, 3.2.1.23, 3.4.16.5 | Glb1 and Ctsa and Galns and Neu1 | -
HMR_7425 | H2O + keratan sulfate I, degradation product 39 → keratan sulfate I, degradation product 40 + N-acetylglucosamine | lysosome | 3.2.1.52 | Hexb or Hexd or Hexa | -
HMR_7426 | H2O + keratan sulfate I, degradation product 40 → galactose + keratan sulfate I, degradation product 41 | lysosome | 3.1.6.4, 3.2.1.18, 3.2.1.23, 3.4.16.5 | Glb1 and Ctsa and Galns and Neu1 | -
HMR_7427 | H2O + keratan sulfate I, degradation product 41 → (alpha-D-mannosyl)2-beta-D-mannosyl-N-acetylglucosamine + N-acetylglucosamine | lysosome | 3.2.1.52 | Hexb or Hexd or Hexa | -
HMR_7423 | 2 H2O + keratan sulfate I, degradation product 36 → H+ + keratan sulfate I, degradation product 38 + N-acetylglucosamine + sulfate | lysosome | 3.2.1.52 | Hexb or Hexd or Hexa | -
HMR_7418 | 2 H2O + keratan sulfate I, degradation product 33 → H+ + keratan sulfate I, degradation product 35 + N-acetylglucosamine + sulfate | lysosome | 3.2.1.52 | Hexb or Hexd or Hexa | -
HMR_7415 | 2 H2O + keratan sulfate I, degradation product 30 → H+ + keratan sulfate I, degradation product 32 + N-acetylglucosamine + sulfate | lysosome | 3.2.1.52 | Hexb or Hexd or Hexa | -
HMR_7411 | 2 H2O + keratan sulfate I, degradation product 27 → H+ + keratan sulfate I, degradation product 29 + N-acetylglucosamine + sulfate | lysosome | 3.2.1.52 | Hexb or Hexd or Hexa | -
HMR_7407 | 2 H2O + keratan sulfate I, degradation product 24 → H+ + keratan sulfate I, degradation product 26 + N-acetylglucosamine + sulfate | lysosome | 3.2.1.52 | Hexb or Hexd or Hexa | -
HMR_7403 | 2 H2O + keratan sulfate I, degradation product 21 → H+ + keratan sulfate I, degradation product 23 + N-acetylglucosamine + sulfate | lysosome | 3.2.1.52 | Hexb or Hexd or Hexa | -
HMR_7398 | 2 H2O + keratan sulfate I, degradation product 18 → H+ + keratan sulfate I, degradation product 20 + N-acetylglucosamine + sulfate | lysosome | 3.2.1.52 | Hexb or Hexd or Hexa | -
HMR_7395 | 2 H2O + keratan sulfate I, degradation product 15 → H+ + keratan sulfate I, degradation product 17 + N-acetylglucosamine + sulfate | lysosome | 3.2.1.52 | Hexb or Hexd or Hexa | -
HMR_7391 | 2 H2O + keratan sulfate I, degradation product 12 → H+ + keratan sulfate I, degradation product 14 + N-acetylglucosamine + sulfate | lysosome | 3.2.1.52 | Hexb or Hexd or Hexa | -
HMR_7387 | 2 H2O + keratan sulfate I, degradation product 9 → H+ + keratan sulfate I, degradation product 11 + N-acetylglucosamine + sulfate | lysosome | 3.2.1.52 | Hexb or Hexd or Hexa | -
HMR_7382 | 3 H2O + keratan sulfate I, degradation product 6 → H+ + keratan sulfate I, degradation product 8 + 2 N-acetylglucosamine + sulfate | lysosome | 3.2.1.52 | Hexb or Hexd or Hexa | -
HMR_7455 | H2O + keratan sulfate II (core 2-linked) → keratan sulfate II (core 2-linked), degradation product 1 + N-acetylneuraminate | lysosome | 3.1.6.4, 3.2.1.18, 3.2.1.23, 3.4.16.5 | Glb1 and Ctsa and Galns and Neu1 | -
HMR_7456 | H2O + keratan sulfate II (core 2-linked), degradation product 1 → H+ + keratan sulfate II (core 2-linked), degradation product 2 + sulfate | lysosome | 3.1.6.4, 3.2.1.18, 3.2.1.23, 3.4.16.5 | Glb1 and Ctsa and Galns and Neu1 | -
HMR_7457 | 2 H2O + keratan sulfate II (core 2-linked), degradation product 2 → 2 galactose + keratan sulfate II (core 2-linked), degradation product 3 | lysosome | 3.1.6.4, 3.2.1.18, 3.2.1.23, 3.4.16.5 | Glb1 and Ctsa and Galns and Neu1 | -
HMR_7458 | H2O + keratan sulfate II (core 2-linked), degradation product 3 → H+ + keratan sulfate II (core 2-linked), degradation product 4 + sulfate | lysosome | 3.1.6.14 | Gns | -
HMR_7460 | H2O + keratan sulfate II (core 2-linked), degradation product 4 → keratan sulfate II (core 2-linked), degradation product 5 + N-acetylglucosamine | lysosome | 3.2.1.52 | Hexb or Hexd or Hexa | -
HMR_7461 | H2O + keratan sulfate II (core 2-linked), degradation product 5 → galactose + keratan sulfate II (core 2-linked), degradation product 6 | lysosome | 3.1.6.4, 3.2.1.18, 3.2.1.23, 3.4.16.5 | Glb1 and Ctsa and Galns and Neu1 | -
HMR_7462 | 2 H2O + keratan sulfate II (core 2-linked), degradation product 6 → H+ + keratan sulfate II (core 2-linked), degradation product 8 + N-acetylglucosamine + sulfate | lysosome | 3.2.1.52 | Hexb or Hexd or Hexa | -
HMR_7465 | H2O + keratan sulfate II (core 2-linked), degradation product 8 → galactose + keratan sulfate II (core 2-linked), degradation product 9 | lysosome | 3.1.6.4, 3.2.1.18, 3.2.1.23, 3.4.16.5 | Glb1 and Ctsa and Galns and Neu1 | -
HMR_7466 | H2O + keratan sulfate II (core 2-linked), degradation product 9 → F1alpha + N-acetylglucosamine | lysosome | 3.2.1.52 | Hexb or Hexd or Hexa | -
HMR_7467 | F1alpha + H2O → core 6 + galactose | lysosome | 3.1.6.4, 3.2.1.18, 3.2.1.23, 3.4.16.5 | Glb1 and Ctsa and Galns and Neu1 | -
HMR_7468 | core 6 + H2O → N-acetylglucosamine + Tn-antigen | lysosome | - | - | -
HMR_7469: Alpha-N-Acetylgalactosaminidase | H+ + Tn-antigen + UDP → [protein]-L-serine + UDP-N-acetyl-D-galactosamine | lysosome | 3.2.1.49 | Naga | -
NAGA2ly: N-Acetylgalactosaminidase, Alpha- | H+ + Tn-antigen + UDP → UDP-N-acetyl-D-galactosamine + Protein-Linked Serine Or Threonine Residue (O-Glycosylation Site) | lysosome | 3.2.1.49 | Naga | 2174888, 2551294
HMR_7463 | H2O + keratan sulfate II (core 2-linked), degradation product 6 → H+ + keratan sulfate II (core 2-linked), degradation product 7 + sulfate | lysosome | 3.1.6.14 | Gns | -
HMR_7464 | H2O + keratan sulfate II (core 2-linked), degradation product 7 → keratan sulfate II (core 2-linked), degradation product 8 + N-acetylglucosamine | lysosome | 3.2.1.52 | Hexb or Hexd or Hexa | -
HMR_7459 | 2 H2O + keratan sulfate II (core 2-linked), degradation product 3 → H+ + keratan sulfate II (core 2-linked), degradation product 5 + N-acetylglucosamine + sulfate | lysosome | 3.2.1.52 | Hexb or Hexd or Hexa | -
HMR_7484 | H2O + keratan sulfate II (core 4-linked) → keratan sulfate II (core 4-linked), degradation product 1 + N-acetylneuraminate | lysosome | 3.1.6.4, 3.2.1.18, 3.2.1.23, 3.4.16.5 | Glb1 and Ctsa and Galns and Neu1 | -
HMR_7485 | H2O + keratan sulfate II (core 4-linked), degradation product 1 → H+ + keratan sulfate II (core 4-linked), degradation product 2 + sulfate | lysosome | 3.1.6.4, 3.2.1.18, 3.2.1.23, 3.4.16.5 | Glb1 and Ctsa and Galns and Neu1 | -
HMR_7486 | 2 H2O + keratan sulfate II (core 4-linked), degradation product 2 → 2 galactose + keratan sulfate II (core 4-linked), degradation product 3 | lysosome | 3.1.6.4, 3.2.1.18, 3.2.1.23, 3.4.16.5 | Glb1 and Ctsa and Galns and Neu1 | -
HMR_7487 | H2O + keratan sulfate II (core 4-linked), degradation product 3 → H+ + keratan sulfate II (core 4-linked), degradation product 4 + sulfate | lysosome | 3.1.6.14 | Gns | -
HMR_7489 | 2 H2O + keratan sulfate II (core 4-linked), degradation product 4 → keratan sulfate II (core 2-linked), degradation product 5 + 2 N-acetylglucosamine | lysosome | 3.2.1.52 | Hexb or Hexd or Hexa | -
HMR_7488 | 3 H2O + keratan sulfate II (core 4-linked), degradation product 3 → H+ + keratan sulfate II (core 2-linked), degradation product 5 + 2 N-acetylglucosamine + sulfate | lysosome | 3.2.1.52 | Hexb or Hexd or Hexa | -

Genes: Fuca1, Fuca2, Aga, Engase, Glb1, Ctsa, Galns, Neu1, Gns, Hexb, Hexd, Hexa, Naga